Solute transport > primary active transport > P-type ATPase superfamily > P2 family > P2B-type calcium cation-transporting ATPase (ACA)
Davidia involucrata, MapMan bin assignment (PLAZA 5.0)

Identifier: 24.1.2.2.2
Parent bin: Solute transport > primary active transport > P-type ATPase superfamily > P2 family

Genes assigned to this bin (31):
- Dinv26923
- Dinv39653
- Dinv39227
- Dinv10034
- Dinv04722
- Dinv32882
- Dinv44586
- Dinv14055
- Dinv09949
- Dinv09946
- Dinv41196
- Dinv13977
- Dinv10037
- Dinv01882
- Dinv04723
- Dinv10035
- Dinv44958
- Dinv05381
- Dinv04057
- Dinv14056
- Dinv19882
- Dinv40837
- Dinv20352
- Dinv07872
- Dinv05350
- Dinv01881
- Dinv44591
- Dinv44592
- Dinv25468
- Dinv07416
- Dinv14058
